1-deoxy-D-xylulose 5-phosphate biosynthesis in Streptomyces luteoverticillatus

Class: Metabolic intermediate biosynthesis. Proteins placed by automatic annotation (unreviewed entries).

Sub-pathway: 1-deoxy-D-xylulose 5-phosphate from D-glyceraldehyde 3-phosphate and pyruvate
Step 1 of 1: 1-deoxy-D-xylulose-5-phosphate synthase (EC 2.2.1.7). Genes: dxs (EKH77_24845, A0A3S9PNY0), dxs (EKH77_26645, A0A3S9PPI8)
  D-glyceraldehyde 3-phosphate + pyruvate + H(+) = 1-deoxy-D-xylulose 5-phosphate + CO2 [RHEA:12605]
